NAD(+) biosynthesis in Polaromonas naphthalenivorans CJ2

Class: Cofactor biosynthesis. Proteins placed by automatic annotation (unreviewed entries).

Sub-pathway: NAD(+) from deamido-NAD(+) (L-Gln route)
Step 1 of 1: NAD(+) synthase (glutamine-hydrolyzing) (EC 6.3.5.1). Genes: nadE (Pnap_1709, A1VMZ4), nadE (Pnap_3718, A1VTN6)
  deamido-NAD(+) + L-glutamine + ATP + H2O = L-glutamate + AMP + diphosphate + NAD(+) + H(+) [RHEA:24384]

Sub-pathway: iminoaspartate from L-aspartate (oxidase route)
Step 1 of 1: L-aspartate oxidase (EC 1.4.3.16). Genes: Pnap_0956 (A1VKU5)
  L-aspartate + O2 = iminosuccinate + H2O2 [RHEA:25876]

Sub-pathway: nicotinate D-ribonucleotide from nicotinate
Step 1 of 1: nicotinate phosphoribosyltransferase (EC 6.3.4.21). Genes: pncB (Pnap_1620, A1VMQ6), pncB (Pnap_3719, A1VTN7)
  5-phospho-alpha-D-ribose 1-diphosphate + nicotinate + ATP + H2O = nicotinate beta-D-ribonucleotide + ADP + phosphate + diphosphate [RHEA:36163]

Sub-pathway: quinolinate from L-kynurenine
Step 2 of 3: kynureninase (EC 3.7.1.3). Genes: kynU (Pnap_3019, A1VRP0)
  L-kynurenine + H2O = anthranilate + L-alanine + H(+) [RHEA:16813]
  3-hydroxy-L-kynurenine + H2O = 3-hydroxyanthranilate + L-alanine + H(+) [RHEA:25143]

Sub-pathway: nicotinate D-ribonucleotide from quinolinate
Step 1 of 1: nicotinate-nucleotide diphosphorylase (carboxylating) (EC 2.4.2.19). Genes: Pnap_0937 (A1VKS6), Pnap_4632 (A1VWM4)
  nicotinate beta-D-ribonucleotide + CO2 + diphosphate = quinolinate + 5-phospho-alpha-D-ribose 1-diphosphate + 2 H(+) [RHEA:12733]

Not placed at a step:
Other members. Genes: Pnap_0938 (A1VKS7)
